Peptidoglycan biosynthesis in Aeriscardovia aeriphila

Class: Cell wall biogenesis. Proteins placed by automatic annotation (unreviewed entries).

Member: D-alanine--D-alanine ligase (EC 6.3.2.4). Genes: ddl (AEAE_0099, A0A261FCA8)
  2 D-alanine + ATP = D-alanyl-D-alanine + ADP + phosphate + H(+) [RHEA:11224]
Member: UDP-N-acetylmuramate dehydrogenase (EC 1.3.1.98). Genes: murB (AEAE_0266, A0A261F9M1)
  UDP-N-acetyl-alpha-D-muramate + NADP(+) = UDP-N-acetyl-3-O-(1-carboxyvinyl)-alpha-D-glucosamine + NADPH + H(+) [RHEA:12248]
Member: UDP-N-acetylmuramoyl-L-alanine--D-glutamate ligase (EC 6.3.2.9). Genes: murD (AEAE_0708, A0A261FAN7)
  UDP-N-acetyl-alpha-D-muramoyl-L-alanine + D-glutamate + ATP = UDP-N-acetyl-alpha-D-muramoyl-L-alanyl-D-glutamate + ADP + phosphate + H(+) [RHEA:16429]
Member: UDP-N-acetylglucosamine 1-carboxyvinyltransferase (EC 2.5.1.7). Genes: murA (AEAE_0102, A0A261FCU3)
  phosphoenolpyruvate + UDP-N-acetyl-alpha-D-glucosamine = UDP-N-acetyl-3-O-(1-carboxyvinyl)-alpha-D-glucosamine + phosphate [RHEA:18681]
Member: UDP-N-acetylmuramate--L-alanine ligase (EC 6.3.2.8). Genes: murC (AEAE_0705, A0A261FAM9)
  UDP-N-acetyl-alpha-D-muramate + L-alanine + ATP = UDP-N-acetyl-alpha-D-muramoyl-L-alanine + ADP + phosphate + H(+) [RHEA:23372]
Member: UDP-N-acetylmuramoyl-tripeptide--D-alanyl-D-alanine ligase (EC 6.3.2.10). Genes: murF (AEAE_0710, A0A261FAR7)
  D-alanyl-D-alanine + UDP-N-acetyl-alpha-D-muramoyl-L-alanyl-gamma-D-glutamyl-meso-2,6-diaminopimelate + ATP = UDP-N-acetyl-alpha-D-muramoyl-L-alanyl-gamma-D-glutamyl-meso-2,6-diaminopimeloyl-D-alanyl-D-alanine + ADP + phosphate + H(+) [RHEA:28374]
Member: phospho-N-acetylmuramoyl-pentapeptide-transferase (EC 2.7.8.13). Genes: mraY (AEAE_0709, A0A261FAQ0)
  UDP-N-acetyl-alpha-D-muramoyl-L-alanyl-gamma-D-glutamyl-meso-2,6-diaminopimeloyl-D-alanyl-D-alanine + di-trans,octa-cis-undecaprenyl phosphate = di-trans,octa-cis-undecaprenyl diphospho-N-acetyl-alpha-D-muramoyl-L-alanyl-D-glutamyl-meso-2,6-diaminopimeloyl-D-alanyl-D-alanine + UMP [RHEA:28386]
Member: undecaprenyldiphospho-muramoylpentapeptide beta-N-acetylglucosaminyltransferase (EC 2.4.1.227). Genes: murG (AEAE_0706, A0A261FAT9)
  di-trans,octa-cis-undecaprenyl diphospho-N-acetyl-alpha-D-muramoyl-L-alanyl-D-glutamyl-meso-2,6-diaminopimeloyl-D-alanyl-D-alanine + UDP-N-acetyl-alpha-D-glucosamine = di-trans,octa-cis-undecaprenyl diphospho-[N-acetyl-alpha-D-glucosaminyl-(1->4)]-N-acetyl-alpha-D-muramoyl-L-alanyl-D-glutamyl-meso-2,6-diaminopimeloyl-D-alanyl-D-alanine + UDP + H(+) [RHEA:31227]
Member: lipid II isoglutaminyl synthase (glutamine-hydrolyzing) (EC 6.3.5.13); glutaminase (EC 3.5.1.2). Genes: gatD (AEAE_1211, A0A261F882)
  beta-D-GlcNAc-(1->4)-Mur2Ac(oyl-L-Ala-gamma-D-Glu-L-Lys-D-Ala-D-Ala)-di-trans,octa-cis-undecaprenyl diphosphate + L-glutamine + ATP + H2O = beta-D-GlcNAc-(1->4)-Mur2Ac(oyl-L-Ala-D-isoglutaminyl-L-Lys-D-Ala-D-Ala)-di-trans,octa-cis-undecaprenyl diphosphate + L-glutamate + ADP + phosphate + H(+) [RHEA:57928]
  L-glutamine + H2O = L-glutamate + NH4(+) [RHEA:15889]
Member: lipid II isoglutaminyl synthase (glutamine-hydrolyzing) (EC 6.3.5.13). Genes: murT (AEAE_1212, A0A261F820)
  beta-D-GlcNAc-(1->4)-Mur2Ac(oyl-L-Ala-gamma-D-Glu-L-Lys-D-Ala-D-Ala)-di-trans,octa-cis-undecaprenyl diphosphate + L-glutamine + ATP + H2O = beta-D-GlcNAc-(1->4)-Mur2Ac(oyl-L-Ala-D-isoglutaminyl-L-Lys-D-Ala-D-Ala)-di-trans,octa-cis-undecaprenyl diphosphate + L-glutamate + ADP + phosphate + H(+) [RHEA:57928]
  beta-D-GlcNAc-(1->4)-Mur2Ac(oyl-L-Ala-gamma-D-O-P-Glu-L-Lys-D-Ala-D-Ala)-di-trans,octa-cis-undecaprenyl diphosphate + NH4(+) = beta-D-GlcNAc-(1->4)-Mur2Ac(oyl-L-Ala-D-isoglutaminyl-L-Lys-D-Ala-D-Ala)-di-trans,octa-cis-undecaprenyl diphosphate + phosphate + H(+) [RHEA:57932]
  beta-D-GlcNAc-(1->4)-Mur2Ac(oyl-L-Ala-gamma-D-Glu-L-Lys-D-Ala-D-Ala)-di-trans,octa-cis-undecaprenyl diphosphate + ATP = beta-D-GlcNAc-(1->4)-Mur2Ac(oyl-L-Ala-gamma-D-O-P-Glu-L-Lys-D-Ala-D-Ala)-di-trans,octa-cis-undecaprenyl diphosphate + ADP [RHEA:59488]
